A KEGG organism pathway
Organism: Rubrobacter xylanophilus (Prokaryotes > Bacteria > Actinomycetota > Rubrobacter)
Derived from the reference map by orthology, which does not show that the pathway is active here.

## Reaction sequence 1 (genes listed for only part of it)
(1) D-Glucose 1-phosphate => UDP-glucose. Reaction R00289. No gene is listed for this step.
(2) UDP-glucose => UDP-6-sulfoquinovose. UDP-glucose + Sulfite <=> UDP-6-sulfoquinovose + H2O (R05775, EC 3.13.1.1). Catalysed by UDP-sulfoquinovose synthase: Rxyl_1240.
(3) UDP-6-sulfoquinovose + 1,2-Diacyl-sn-glycerol => Sulfoquinovosyldiacylglycerol. UDP-6-sulfoquinovose + 1,2-Diacyl-sn-glycerol <=> Sulfoquinovosyldiacylglycerol + UDP (R06867). Catalysed by sulfoquinovosyltransferase: Rxyl_1298.

## Further reactions
- (2R)-3-Sulfolactate <=> 3-Sulfopyruvate. (2R)-3-Sulfolactate + NAD+ <=> 3-Sulfopyruvate + NADH + H+ (R07136, EC 1.1.1.37). Catalysed by malate dehydrogenase: Rxyl_1290.
- Links (2R)-3-Sulfolactate and Pyruvate. (2R)-3-Sulfolactate <=> Pyruvate + HSO3- (R07633, EC 4.4.1.24). Catalysed by (2R)-sulfolactate sulfo-lyase subunit alpha: Rxyl_2591; (2R)-sulfolactate sulfo-lyase subunit beta: Rxyl_2590.

Name of this pathway: Sulfoquinovose metabolism - Rubrobacter xylanophilus
KEGG pathway rxy00566
